2,3-cis-flavanols biosynthesis

Organism: Zea mays Ky21
Source: MaizeGDB_E2P2_Ky21 E2P2 pathway table (computationally predicted pathway/genome database)

Identifier: PWY-6035
Synonyms: 2,3-cis-flavan-3-ols biosynthesis
Pathway class: Flavonol Biosynthesis; Metabolic Clusters
Linked pathways: pelargonidin -> anthocyanin biosynthesis; cyanidin -> anthocyanin biosynthesis
Evidence in the reference record: experimental
References: PMID 12532018

Summary (from the reference record of this pathway):
Flavonoids are highly diverse class of plant plant polyphenols (with about 9000 compounds have been identified so far [PMID 16137727] that impart much of the color and flavor of fruits and vegetables. They exhibit a wide range of biological functions in higher plants such as UV protection, flower coloration, and antimicrobial a activity [PMID 11130659]. They also exhibit antioxidant and anticancer properties [PMID 12224601] [PMID 18645020]. The flavan-3-ol also referred to as flavanols represent a classs of flavonoids. They are the building blocks of condensed tannins. They exhibit numerous potentially beneficial medicinal properties. They show antioxidant and free radical scavenging [PMID 14733505], anticarcinogenic [PMID 11448533] and cardioprotective properties. It has recently been shown that epicatechin present in dark chocolate has potential to promote cardiovascular health in humans Flavan-3-ols exist in two sterioisofoms namely 2,3-trans-flavan-3-ols and 2,3-cis-flavan-3-ols. Anthocyanidin reductase converts anthocyanidins to their corresponding 2,3-cis-flavan-3-ols.

Reactions in order:
1. (-)-epigallocatechin + 2 NADP+ => delphinidin + 2 NADPH + 3 H+ (EC 1.3.1.77; RXN-9723)
   no enzyme is linked to this step in the database
2. (-)-epiafzelechin + 2 NADP+ => 3 H+ + pelargonidin + 2 NADPH (EC 1.3.1.77; RXN-9724)
   no enzyme is linked to this step in the database
3. (-)-epicatechin + 2 NADP+ => cyanidin + 2 NADPH + 3 H+ (EC 1.3.1.77; RXN-9725)
   enzyme: anthocyanidin reductase [(2R,3R)-flavan-3-ol-forming], encoded by Zm00031ab204910, Zm00031ab340110

Genes (2): Zm00031ab204910, Zm00031ab340110
